Aminoacyl-tRNA synthetases in Shigella flexneri 2a 301

Genome GCF_000006925.2 (Gammaproteobacteria); 20 of 26 orthologous groups present.

- AlaS, Alanyl-tRNA synthetase (COG0013; EC 6.1.1.7): SF2720 (NP_708505.2, 876 aa)
  tRNA(Ala) + L-alanine + ATP = L-alanyl-tRNA(Ala) + AMP + diphosphate
- AsnS, Aspartyl/asparaginyl-tRNA synthetase (COG0017; EC 6.1.1.22): SF0927 (NP_706849.2, 466 aa)
  tRNA(Asn) + L-asparagine + ATP = L-asparaginyl-tRNA(Asn) + AMP + diphosphate + H(+)
- ArgS, Arginyl-tRNA synthetase (COG0018; EC 6.1.1.19): SF1917 (NP_707764.1, 577 aa)
  tRNA(Arg) + L-arginine + ATP = L-arginyl-tRNA(Arg) + AMP + diphosphate
- AspS, Aspartyl-tRNA synthetase (COG0173; EC 6.1.1.12): SF1876 (NP_707725.1, 590 aa)
  tRNA(Asp) + L-aspartate + ATP = L-aspartyl-tRNA(Asp) + AMP + diphosphate
- CysS, Cysteinyl-tRNA synthetase (COG0215; EC 6.1.1.16): SF0457 (NP_706404.1, 461 aa)
  tRNA(Cys) + L-cysteine + ATP = L-cysteinyl-tRNA(Cys) + AMP + diphosphate
- GlyS, Glycyl-tRNA synthetase beta subunit (COG0751; EC 6.1.1.14): SF3602 (NP_709345.1, 689 aa)
  tRNA(Gly) + glycine + ATP = glycyl-tRNA(Gly) + AMP + diphosphate
- GlyQ, Glycyl-tRNA synthetase alpha subunit (COG0752; EC 6.1.1.14): SF3603 (NP_709346.1, 303 aa)
  tRNA(Gly) + glycine + ATP = glycyl-tRNA(Gly) + AMP + diphosphate
- HisS, Histidyl-tRNA synthetase (COG0124; EC 6.1.1.21): SF2560 (NP_708353.1, 424 aa)
  tRNA(His) + L-histidine + ATP = L-histidyl-tRNA(His) + AMP + diphosphate + H(+)
- IleS, Isoleucyl-tRNA synthetase (COG0060; EC 6.1.1.5): SF0022 (NP_705981.1, 938 aa)
  tRNA(Ile) + L-isoleucine + ATP = L-isoleucyl-tRNA(Ile) + AMP + diphosphate
- LeuS, Leucyl-tRNA synthetase (COG0495; EC 6.1.1.4): SF0639 (NP_706568.2, 860 aa)
  tRNA(Leu) + L-leucine + ATP = L-leucyl-tRNA(Leu) + AMP + diphosphate
- LysU, Lysyl-tRNA synthetase (class II) (COG1190; EC 6.1.1.6): SF2876 (NP_708655.1, 505 aa)
  tRNA(Lys) + L-lysine + ATP = L-lysyl-tRNA(Lys) + AMP + diphosphate
- MetG, Methionyl-tRNA synthetase (COG0143; EC 6.1.1.10): SF2179 (NP_708001.2, 677 aa)
  tRNA(Met) + L-methionine + ATP = L-methionyl-tRNA(Met) + AMP + diphosphate
- PheS, Phenylalanyl-tRNA synthetase alpha subunit (COG0016; EC 6.1.1.20): SF1517 (NP_707400.1, 327 aa)
  tRNA(Phe) + L-phenylalanine + ATP = L-phenylalanyl-tRNA(Phe) + AMP + diphosphate + H(+)
- PheT, Phenylalanyl-tRNA synthetase beta subunit (COG0072; EC 6.1.1.20): SF1518 (NP_707401.1, 795 aa)
  tRNA(Phe) + L-phenylalanine + ATP = L-phenylalanyl-tRNA(Phe) + AMP + diphosphate + H(+)
- ProS, Prolyl-tRNA synthetase (COG0442; EC 6.1.1.15): SF0185 (NP_706140.2, 572 aa)
  tRNA(Pro) + L-proline + ATP = L-prolyl-tRNA(Pro) + AMP + diphosphate
- SerS, Seryl-tRNA synthetase (COG0172; EC 6.1.1.11): SF0852 (NP_706778.1, 430 aa)
  (1) tRNA(Ser) + L-serine + ATP = L-seryl-tRNA(Ser) + AMP + diphosphate + H(+). (2) tRNA(Sec) + L-serine + ATP = L-seryl-tRNA(Sec) + AMP + diphosphate + H(+)
- TrpS, Tryptophanyl-tRNA synthetase (COG0180; EC 6.1.1.2): SF3402 (NP_709157.1, 334 aa)
  tRNA(Trp) + L-tryptophan + ATP = L-tryptophyl-tRNA(Trp) + AMP + diphosphate + H(+)
- TyrS, Tyrosyl-tRNA synthetase (COG0162; EC 6.1.1.1): SF1662 (NP_707537.2, 424 aa)
  tRNA(Tyr) + L-tyrosine + ATP = L-tyrosyl-tRNA(Tyr) + AMP + diphosphate + H(+)
- ThrS, Threonyl-tRNA synthetase (COG0441; EC 6.1.1.3): SF1512 (NP_707395.1, 642 aa)
  tRNA(Thr) + L-threonine + ATP = L-threonyl-tRNA(Thr) + AMP + diphosphate + H(+)
- ValS, Valyl-tRNA synthetase (COG0525; EC 6.1.1.9): SF4231 (NP_709943.1, 951 aa)
  tRNA(Val) + L-valine + ATP = L-valyl-tRNA(Val) + AMP + diphosphate
Not found in this genome: GatA (COG0154), GatB (COG0064), GatC (COG0721), GRS1 (COG0423), LysS (COG1384), SepRS (COG2024)
